EMBL GEMs Luteimonas mephitis DSM 12574: Pentose phosphate pathway
Organism: Luteimonas mephitis DSM 12574
9 reactions and 9 genes.
The model file names no subsystems; reactions are grouped by the subsystem or pathway that their identifiers have in BiGG, VMH, KEGG or MetaCyc, so a group may be only a fragment of its pathway.

1. Beta-D-Glucose-6-phosphate NADP+ 1-oxoreductase (G6PBDH), EC 1.1.1.49
   Nicotinamide adenine dinucleotide phosphate + Beta D glucose 6 phosphate -> 6-phospho-D-glucono-1,5-lactone + H+ + Nicotinamide adenine dinucleotide phosphate - reduced  (cytosol)
   Genes: WP_051176172.1

2. Glucose 6-phosphate dehydrogenase (G6PDH2r), EC 1.1.1.49
   D-Glucose 6-phosphate + Nicotinamide adenine dinucleotide phosphate <-> 6-phospho-D-glucono-1,5-lactone + H+ + Nicotinamide adenine dinucleotide phosphate - reduced  (cytosol)
   Genes: WP_051176172.1 or WP_084499877.1

3. 6-phosphogluconolactonase (PGL), EC 3.1.1.31
   6-phospho-D-glucono-1,5-lactone + H2O -> 6-Phospho-D-gluconate + H+  (cytosol)
   Genes: WP_027079964.1

4. Phosphogluconate dehydrogenase (GND), EC 1.1.1.44
   6-Phospho-D-gluconate + Nicotinamide adenine dinucleotide phosphate -> CO2 + Nicotinamide adenine dinucleotide phosphate - reduced + D-Ribulose 5-phosphate  (cytosol)
   Genes: WP_027080071.1

5. Ribulose 5-phosphate 3-epimerase (RPE), EC 5.1.3.1
   D-Ribulose 5-phosphate <-> D-Xylulose 5-phosphate  (cytosol)
   Genes: WP_027080933.1

6. Transketolase (TKT1), EC 2.2.1.1
   Alpha-D-Ribose 5-phosphate + D-Xylulose 5-phosphate <-> Glyceraldehyde 3-phosphate + Sedoheptulose 7-phosphate  (cytosol)
   Genes: WP_027079129.1 or WP_027080069.1

7. Transaldolase (TALA), EC 2.2.1.2
   Glyceraldehyde 3-phosphate + Sedoheptulose 7-phosphate <-> D-Erythrose 4-phosphate + D-Fructose 6-phosphate  (cytosol)
   Genes: WP_027080066.1

8. Transketolase (TKT2), EC 2.2.1.1
   D-Erythrose 4-phosphate + D-Xylulose 5-phosphate <-> D-Fructose 6-phosphate + Glyceraldehyde 3-phosphate  (cytosol)
   Genes: WP_027079129.1 or WP_027080069.1

9. Ribose-5-phosphate isomerase (RPI), EC 5.3.1.6
   Alpha-D-Ribose 5-phosphate <-> D-Ribulose 5-phosphate  (cytosol)
   Genes: WP_027079087.1

Genes: WP_051176172.1, WP_084499877.1, WP_027080071.1, WP_027079964.1, WP_027080933.1, WP_027079087.1, WP_027080066.1, WP_027079129.1, WP_027080069.1